One subsystem of EMBL GEMs Pseudomonas litoralis 2SM5, a genome-scale metabolic model of Pseudomonas litoralis 2SM5: 10 reactions and 2 genes.
The model file names no subsystems; reactions are grouped by the subsystem or pathway that their identifiers have in BiGG, VMH, KEGG or MetaCyc, so a group may be only a fragment of its pathway.

reaction | equation | compartment | EC | gene rule | PMID
3 Hydroxyacyl ACPCoA Transacylase | (R)-3-Hydroxydecanoyl-[acyl-carrier protein] + CoA <=> Acyl carrier protein + (R)-Hydroxydecanoyl-CoA | cytosol | - | WP_090273389.1 | -
3 Hydroxyacyl ACPCoA Transacylase | (R)-3-Hydroxydodecanoyl-[acyl-carrier protein] + CoA <=> Acyl carrier protein + (R)-3-Hydroxydodecanoyl-CoA | cytosol | - | WP_090273389.1 | -
3 Hydroxyacyl ACPCoA Transacylase | (R)-3-Hydroxytetradecanoyl-[acyl-carrier protein] + CoA <=> Acyl carrier protein + (R)-3-hydroxytetradecanoyl-coa | cytosol | - | WP_090273389.1 | -
3 Hydroxyacyl ACPCoA Transacylase | (R)-3-Hydroxyhexanoyl-[acyl-carrier protein] + CoA <=> Acyl carrier protein + (R)-Hydroxyhexanoyl-CoA | cytosol | - | WP_090273389.1 | -
3 Hydroxyacyl ACPCoA Transacylase | (R)-3-Hydroxyoctanoyl-[acyl-carrier protein] + CoA <=> Acyl carrier protein + (R)-Hydroxyoctanoyl-CoA | cytosol | - | WP_090273389.1 | -
3R  3 Hydroxyacyl CoANADP oxidoreductase | 3-Oxooctanoyl-CoA + H+ + NADPH <=> NADP+ + (R)-Hydroxyoctanoyl-CoA | cytosol | 1.1.1.36 | WP_090273002.1 | -
3R  3 Hydroxyacyl CoANADP oxidoreductase | 3-Oxohexanoyl-CoA + H+ + NADPH <=> NADP+ + (R)-Hydroxyhexanoyl-CoA | cytosol | 1.1.1.36 | WP_090273002.1 | -
3R  3 Hydroxyacyl CoANADP oxidoreductase | 3-Oxotetradecanoyl-CoA + H+ + NADPH <=> NADP+ + (R)-3-hydroxytetradecanoyl-coa | cytosol | 1.1.1.36 | WP_090273002.1 | -
R  Hydroxyacyl CoANADP oxidoreductase | 3-Oxododecanoyl-CoA + H+ + NADPH <=> NADP+ + (R)-3-Hydroxydodecanoyl-CoA | cytosol | - | WP_090273002.1 | -
3R  3 Hydroxyacyl CoANADP oxidoreductase | 3-Oxodecanoyl-CoA + H+ + NADPH <=> NADP+ + (R)-Hydroxydecanoyl-CoA | cytosol | 1.1.1.36 | WP_090273002.1 | -

Subsystem: PHAs Metabolism